Pentose phosphate pathway in Thermovibrio ammonificans HB-1

Genome GCF_000185805.1 (Aquificota); 3 of 8 orthologous groups present.

- Rpe, Ribulose-5-phosphate 3-epimerase (COG0036; EC 5.1.3.1): THEAM_RS01985 (WP_013537144.1, 222 aa)
  D-ribulose 5-phosphate = D-xylulose 5-phosphate
- RpiB, Ribose 5-phosphate isomerase B (COG0698; EC 5.3.1.6): THEAM_RS06135 (WP_013537968.1, 150 aa)
  aldehydo-D-ribose 5-phosphate = D-ribulose 5-phosphate
- TalB, Transaldolase (COG0176; EC 2.2.1.2): THEAM_RS06550 (WP_013538050.1, 221 aa)
  D-sedoheptulose 7-phosphate + D-glyceraldehyde 3-phosphate = D-erythrose 4-phosphate + beta-D-fructose 6-phosphate
Not found in this genome: Zwf (COG0364), Pgl (COG0363), Gnd (COG0362), RpiA (COG0120), TktA (COG0021)
